FAD biosynthesis in Klebsiella pneumoniae subsp. ozaenae

Class: Cofactor biosynthesis. Proteins placed by automatic annotation (unreviewed entries).

Sub-pathway: FAD from FMN
Step 1 of 1: FAD synthase (EC 2.7.7.2). Genes: ribF_2 (NCTC5050_06718, A0A378C1P4)
  FMN + ATP + H(+) = FAD + diphosphate [RHEA:17237]
Step 1 of 1: FAD synthase (EC 2.7.7.2); riboflavin kinase (EC 2.7.1.26). Genes: ribF_1 (NCTC5050_06717, A0A378C1L8)
  FMN + ATP + H(+) = FAD + diphosphate [RHEA:17237]
  riboflavin + ATP = FMN + ADP + H(+) [RHEA:14357]
